Glycine cleavage in Vallitalea guaymasensis Ra1766G1

Genome GCF_018141425.1 (Clostridia); 5 of 5 orthologous groups present.

- GcvP1, Glycine cleavage system protein P (pyridoxal-binding), N-terminal domain (COG0403; EC 1.4.4.2): HYG85_RS21200 (WP_212691344.1, 446 aa)
- GcvP2, Glycine cleavage system protein P (pyridoxal-binding), C-terminal domain (COG1003; EC 1.4.4.2): HYG85_RS21205 (WP_212691345.1, 484 aa)
- GcvT, Glycine cleavage system protein T (aminomethyltransferase) (COG0404; EC 2.1.2.10): HYG85_RS21190 (WP_212691343.1, 368 aa)
- GcvH, Glycine cleavage system protein H (lipoate-binding) (COG0509): HYG85_RS21195 (WP_113675393.1, 125 aa)
- Lpd, Dihydrolipoyl dehydrogenase (COG1249; EC 1.8.1.4): HYG85_RS04820 (WP_212692525.1, 585 aa), HYG85_RS05950 (WP_212692700.1, 662 aa), HYG85_RS13085 (WP_212690028.1, 665 aa), HYG85_RS21210 (WP_212691346.1, 464 aa)
